Organism: Methylocystis hirsuta. Proteins placed by automatic annotation (unreviewed entries).

Other members. Genes: D1O30_08025 (A0A3M9XPH8)

Pathway: alginate biosynthesis (glycan biosynthesis) in Methylocystis hirsuta.
